Organism: Acrocnida brachiata. Proteins placed by automatic annotation (unreviewed entries).

Member: cytochrome-c oxidase (EC 7.1.1.9). Genes: COI (Q1HBK7)
  4 Fe(II)-[cytochrome c] + O2 + 8 H(+)(in) = 4 Fe(III)-[cytochrome c] + 2 H2O + 4 H(+)(out) [RHEA:11436]

Pathway: oxidative phosphorylation (energy metabolism) in Acrocnida brachiata.
